EMBL GEMs Kaistia granuli DSM 23481 Ko04: Lipopolysaccharide Biosynthesis / Recycling
Organism: Kaistia granuli DSM 23481 Ko04
34 reactions and 25 genes.
The model file names no subsystems; reactions are grouped by the subsystem or pathway that their identifiers have in BiGG, VMH, KEGG or MetaCyc, so a group may be only a fragment of its pathway.

1. 3-deoxy -D-manno-octulosonic -acid 8-phosphate synthase (KDOPS), EC 2.5.1.55
   D-Arabinose 5-phosphate + H2O + Phosphoenolpyruvate → 3-Deoxy-D-manno-octulosonate 8-phosphate + Phosphate  (cytosol)
   Genes: WP_018184549.1

2. 3-deoxy-manno-octulosonate-8-phosphatase (KDOPP), EC 3.1.3.45
   H2O + 3-Deoxy-D-manno-octulosonate 8-phosphate → 3-Deoxy-D-manno-2-octulosonate + Phosphate  (cytosol)

3. 3-deoxy-manno-octulosonate cytidylyltransferase (KDOCT2), EC 2.7.7.38
   CTP + 3-Deoxy-D-manno-2-octulosonate → CMP-3-deoxy-D-manno-octulosonate + Diphosphate  (cytosol)
   Genes: WP_018184803.1

4. 3-deoxy-D-manno-octulosonic acid transferase (MOAT), EC 2.4.99.12
   CMP-3-deoxy-D-manno-octulosonate + 2,3,2'3'-Tetrakis(beta-hydroxymyristoyl)-D-glucosaminyl-1,6-beta-D-glucosamine 1,4'-bisphosphate → CMP + H+ + KDO-lipid IV(A)  (cytosol)
   Genes: WP_018182646.1

5. 3-deoxy-D-manno-octulosonic acid transferase (MOAT2), EC 2.4.99.13
   CMP-3-deoxy-D-manno-octulosonate + KDO-lipid IV(A) → CMP + H+ + KDO(2)-lipid IV(A)  (cytosol)
   Genes: WP_018182646.1

6. Endotoxin Synthesis (lauroyl transferase) (EDTXS1), EC 2.3.1.241
   Dodecanoyl-ACP (n-C12:0ACP) + KDO(2)-lipid IV(A) → Acyl carrier protein + KDO(2)-lipid IV(A) with laurate  (cytosol)
   Genes: WP_018182378.1

7. UDP-N-acetylglucosamine acyltransferase (UAGAAT), EC 2.3.1.129
   (R)-3-Hydroxytetradecanoyl-[acyl-carrier protein] + UDP-N-acetyl-D-glucosamine ⇌ Acyl carrier protein + UDP-3-O-(3-hydroxytetradecanoyl)-N-acetylglucosamine  (cytosol)
   Genes: WP_018185434.1 or (WP_018184237.1 and WP_018185434.1)

8. UDP-3-O-acetylglucosamine deacetylase (UHGADA), EC 3.5.1.108
   H2O + UDP-3-O-(3-hydroxytetradecanoyl)-N-acetylglucosamine → Acetate + UDP-3-O-(3-hydroxytetradecanoyl)-D-glucosamine  (cytosol)
   Genes: WP_018183516.1

9. UDP-3-O-(3-hydroxymyristoyl)glucosamine acyltransferase (U23GAAT), EC 2.3.1.191
   (R)-3-Hydroxytetradecanoyl-[acyl-carrier protein] + UDP-3-O-(3-hydroxytetradecanoyl)-D-glucosamine → Acyl carrier protein + H+ + UDP-2,3-bis(3-hydroxytetradecanoyl)glucosamine  (cytosol)
   Genes: WP_018185432.1

10. Lipid A disaccaride synthase (LPADSS), EC 2.4.1.182
   2,3-Bis(3-hydroxytetradecanoyl)-beta-D-glucosaminyl 1-phosphate + UDP-2,3-bis(3-hydroxytetradecanoyl)glucosamine → H+ + Lipid A Disaccharide + UDP  (cytosol)
   Genes: WP_018185436.1

11. Tetraacyldisaccharide 4'kinase (TDSK), EC 2.7.1.130
   ATP + Lipid A Disaccharide → ADP + H+ + 2,3,2'3'-Tetrakis(beta-hydroxymyristoyl)-D-glucosaminyl-1,6-beta-D-glucosamine 1,4'-bisphosphate  (cytosol)
   Genes: WP_018182645.1

12. UDP-sugar hydrolase (USHD), EC 3.6.1.54
   H2O + UDP-2,3-bis(3-hydroxytetradecanoyl)glucosamine → 2 H+ + 2,3-Bis(3-hydroxytetradecanoyl)-beta-D-glucosaminyl 1-phosphate + UMP  (cytosol)
   Genes: WP_040879036.1

13. Endotoxin Synthesis (myristoyl transferase) (EDTXS2), EC 2.3.1.243
   KDO(2)-lipid IV(A) with laurate + Myristoyl-ACP (n-C14:0ACP) → Acyl carrier protein + KDO(2)-lipid (A)  (cytosol)

14. Heptosyltransferase I (LPS core synthesis) (HEPT1), EC 2.4
   ADP-L-glycero-D-manno-heptose + KDO(2)-lipid (A) → ADP + H+ + Heptosyl-kdo2-lipidA  (cytosol)
   Genes: WP_018181755.1

15. Heptosyltransferase II (LPS core synthesis) (HEPT2), EC 2
   ADP-L-glycero-D-manno-heptose + Heptosyl-kdo2-lipidA → ADP + H+ + Heptosyl-heptosyl-kdo2-lipidA  (cytosol)
   Genes: WP_018181750.1

16. Glucosyltransferase (LPS core synthesis) (glucosyl-(1->4Hep1)-heptosyl-(1->3)-heptosyl-(1->5)-kdo2-lipidA) (GLCTR4)
   Heptosyl-heptosyl-kdo2-lipidA + UDPglucose → H+ + UDP + Glucosyl-heptosyl-heptosyl-kdo2-lipidA  (cytosol)
   Genes: WP_018183642.1

17. Heptosyltransferase (LPS core synthesis) (heptosyl-(1->3Hep2)-glucosyl-(1->4Hep1)-heptosyl-(1->3)-heptosyl-(1->5)-kdo2-lipidA) (HEPT5)
   ADP-L-glycero-D-manno-heptose + Glucosyl-heptosyl-heptosyl-kdo2-lipidA → ADP + H+ + Heptosyl-glucosyl-heptosyl-heptosyl-kdo2-lipidA  (cytosol)

18. Geobacter metallireucens modelified lipid A transport via ABC system (periplasm) (GM1LIPAabcpp)
   ATP [cytosol] + H2O [cytosol] + Heptosyl-glucosyl-heptosyl-heptosyl-kdo2-lipidA [cytosol] → ADP [cytosol] + H+ [cytosol] + Phosphate [cytosol] + Heptosyl-glucosyl-heptosyl-heptosyl-kdo2-lipidA [periplasm]
   Genes: WP_018183260.1

19. 4-amino-4-deoxy-L-arabinotransferase (LPS lipid A modification, periplasmic face of membrane)) (LA4NTGM1pp)
   Undecaprenyl phosphate-4-amino-4-deoxy-L-arabinose + Heptosyl-glucosyl-heptosyl-heptosyl-kdo2-lipidA → Undecaprenyl phosphate + 4-Amino-4-deoxy-L-arabinose modified core oligosaccharide lipid A (G. metallireducens, variant 1)  (periplasm)

20. G. metallireducens core lipid A transport via ABC system (periplasm to extracellular) (GM1LIPAabctex)
   ATP [cytosol] + H2O [cytosol] + 4-Amino-4-deoxy-L-arabinose modified core oligosaccharide lipid A (G. metallireducens, variant 1) [periplasm] → ADP [cytosol] + H+ [cytosol] + Phosphate [cytosol] + 4-Amino-4-deoxy-L-arabinose modified core oligosaccharide lipid A (G. metallireducens, variant 1) [extracellular space]

21. Undecaprenyl phosphate transport (cytoplasm to periplasm) (UDCPPtppi)
   Undecaprenyl phosphate [periplasm] → Undecaprenyl phosphate [cytosol]

22. Undecaprenyl phosphate-L-Ara4FN transferase (UPLA4FNT)
   Undecaprenyl phosphate + Uridine 5''-diphospho-{beta}-4-deoxy-4-formamido-L-arabinose → Undecaprenyl phosphate-4-amino-4-formyl-L-arabinose + UDP  (cytosol)
   Genes: WP_018181745.1 or WP_018185272.1

23. Undecaprenyl phosphate-L-Ara4FN formylase (UPLA4FNF)
   H2O + Undecaprenyl phosphate-4-amino-4-formyl-L-arabinose → Formate + Undecaprenyl phosphate-4-amino-4-deoxy-L-arabinose  (cytosol)

24. Transport (cytoplasm to periplasm) (ULA4Ntppi)
   Undecaprenyl phosphate-4-amino-4-deoxy-L-arabinose [cytosol] → Undecaprenyl phosphate-4-amino-4-deoxy-L-arabinose [periplasm]

25. Lipid A transport via ABC system (periplasm) (LIPAabcpp)
   ATP [cytosol] + H2O [cytosol] + KDO(2)-lipid (A) [cytosol] → ADP [cytosol] + H+ [cytosol] + Phosphate [cytosol] + KDO(2)-lipid (A) [periplasm]
   Genes: WP_018181340.1 or WP_018183260.1

26. Lipid A transport via vector (periplasm to extracellular) (LIPAtex)
   KDO(2)-lipid (A) [periplasm] → KDO(2)-lipid (A) [extracellular space]

27. Sedoheptulose 7-phosphate isomerase (S7PI), EC 5.3.1.28
   Sedoheptulose 7-phosphate → D-Glycero-D-manno-heptose 7-phosphate  (cytosol)
   Genes: WP_018183173.1

28. D-glycero-D-manno-heptose 7-phosphate kinase (GMHEPK)
   ATP + D-Glycero-D-manno-heptose 7-phosphate → ADP + D-Glycero-D-manno-heptose 1,7-bisphosphate + H+  (cytosol)
   Genes: WP_018181753.1

29. D-glycero-D-manno-heptose 1,7-bisphosphate phosphatase (GMHEPPA)
   D-Glycero-D-manno-heptose 1,7-bisphosphate + H2O → D-Glycero-D-manno-heptose 1-phosphate + Phosphate  (cytosol)
   Genes: WP_018181752.1 or WP_083931270.1

30. D-glycero-D-manno-hepose 1-phosphate adenyltransferase (GMHEPAT), EC 2.7.7.70
   ATP + D-Glycero-D-manno-heptose 1-phosphate + H+ → ADP-D-glycero-D-manno-heptose + Diphosphate  (cytosol)
   Genes: WP_018181753.1

31. ADP-D-glycero-D-manno-heptose epimerase (AGMHE), EC 5.1.3.20
   ADP-D-glycero-D-manno-heptose → ADP-L-glycero-D-manno-heptose  (cytosol)
   Genes: WP_018181751.1

32. UDP-glucuronate C-4'' decarboxylase (UDPGDC), EC 1.1.1.305
   NAD+ + UDP-D-glucuronate → CO2 + NADH + UDP-4-keto-pyranose  (cytosol)
   Genes: WP_018185290.1

33. UDP-4''-ketopentose:UDP-4-amino-4-deoxy-L-arabinose aminotransferase (UDPKAAT), EC 2.6.1.87
   L-Glutamate + UDP-4-keto-pyranose ⇌ 2-Oxoglutarate + Uridine 5''-diphospho-{beta}-4-deoxy-4-amino-L-arabinose  (cytosol)
   Genes: WP_018185292.1

34. UDP-L-Ara4N formyltransferase (ULA4NFT), EC 2.1.2.13
   10-Formyltetrahydrofolate + Uridine 5''-diphospho-{beta}-4-deoxy-4-amino-L-arabinose → H+ + 5,6,7,8-Tetrahydrofolate + Uridine 5''-diphospho-{beta}-4-deoxy-4-formamido-L-arabinose  (cytosol)
   Genes: WP_018185290.1